# O-Antigen repeat unit biosynthesis - Paenisporosarcina antarctica
KEGG pathway panc00542
Organism: Paenisporosarcina antarctica (Prokaryotes > Bacteria > Bacilli > Paenisporosarcina)
Genes are placed on KEGG's reference pathway by orthology. The organism may not use every step.
Class: Metabolism > Glycan biosynthesis and metabolism

Genes
* E2636_11710: undecaprenyl/decaprenyl-phosphate alpha-N-acetylglucosaminyl 1-phosphate transferase [K02851; EC 2.7.8.33, 2.7.8.35]
